Lipid metabolism > glycerolipid metabolism > glycerolipid degradation > glycerol metabolism > NAD-dependent glycerol-3-phosphate dehydrogenase
Marchantia polymorpha, MapMan bin assignment (MapMan store resource 538)

Identifier: 5.2.10.3.3
Parent bin: Lipid metabolism > glycerolipid metabolism > glycerolipid degradation > glycerol metabolism

Genes assigned to this bin (1):
- mapoly0154s0043
